Phytoene biosynthesis in Alternaria alternata

Class: Carotenoid biosynthesis. Proteins placed by automatic annotation (unreviewed entries).

Sub-pathway: all-trans-phytoene from geranylgeranyl diphosphate
Step 1 of 1: 15-cis-phytoene synthase (EC 2.5.1.32); lycopene beta-cyclase (EC 5.5.1.19). Genes: CC77DRAFT_1026898 (A0A177E184)
  2 (2E,6E,10E)-geranylgeranyl diphosphate = 15-cis-phytoene + 2 diphosphate [RHEA:34475]
  gamma-carotene = all-trans-beta-carotene [RHEA:32239]
  all-trans-lycopene = gamma-carotene [RHEA:32219]
